# Fatty acid degradation - Corynebacterium felinum
KEGG pathway cfeu00071
Organism: Corynebacterium felinum (Prokaryotes > Bacteria > Actinomycetota > Corynebacterium)
Derived from the reference map by orthology, which does not show that the pathway is active here.
Class: Metabolism > Lipid metabolism

[Reactions]
- trans-Hexadec-2-enoyl-CoA <=> (S)-3-Hydroxyhexadecanoyl-CoA. (S)-3-Hydroxyhexadecanoyl-CoA <=> trans-Hexadec-2-enoyl-CoA + H2O (R04738, EC 4.2.1.17). Catalysed by enoyl-CoA hydratase: echA3 (CFELI_05845).
- trans-Tetradec-2-enoyl-CoA <=> (S)-3-Hydroxytetradecanoyl-CoA. (S)-3-Hydroxytetradecanoyl-CoA <=> trans-Tetradec-2-enoyl-CoA + H2O (R04740, EC 4.2.1.17). Catalysed by enoyl-CoA hydratase: echA3.
- 2-trans-Dodecenoyl-CoA <=> (S)-3-Hydroxydodecanoyl-CoA. (S)-3-Hydroxydodecanoyl-CoA <=> 2-trans-Dodecenoyl-CoA + H2O (R04170, EC 4.2.1.17). Catalysed by enoyl-CoA hydratase: echA3.
- trans-Dec-2-enoyl-CoA <=> (S)-Hydroxydecanoyl-CoA. (S)-Hydroxydecanoyl-CoA <=> trans-Dec-2-enoyl-CoA + H2O (R04744, EC 4.2.1.17). Catalysed by enoyl-CoA hydratase: echA3.
- trans-Oct-2-enoyl-CoA <=> (S)-3-Hydroxyoctanoyl-CoA. (S)-3-Hydroxyoctanoyl-CoA <=> trans-Oct-2-enoyl-CoA + H2O (R04746, EC 4.2.1.17). Catalysed by enoyl-CoA hydratase: echA3.
- trans-Hex-2-enoyl-CoA <=> (S)-Hydroxyhexanoyl-CoA. (S)-Hydroxyhexanoyl-CoA <=> trans-Hex-2-enoyl-CoA + H2O (R04749, EC 4.2.1.17). Catalysed by enoyl-CoA hydratase: echA3.
- 3-Oxohexanoyl-CoA <=> Butanoyl-CoA + Acetyl-CoA. Acetyl-CoA + Butanoyl-CoA <=> CoA + 3-Oxohexanoyl-CoA (R01177, EC 2.3.1.9). Catalysed by acetyl-CoA C-acetyltransferase: CFELI_05825.
- Crotonoyl-CoA <=> (S)-3-Hydroxybutanoyl-CoA. (S)-3-Hydroxybutanoyl-CoA <=> Crotonoyl-CoA + H2O (R03026, EC 4.2.1.17). Catalysed by enoyl-CoA hydratase: echA3.
- Acetoacetyl-CoA <=> Acetyl-CoA. 2 Acetyl-CoA <=> CoA + Acetoacetyl-CoA (R00238, EC 2.3.1.9). Catalysed by acetyl-CoA C-acetyltransferase: CFELI_05825.
- Hexadecanoic acid <=> Palmitoyl-CoA. ATP + Hexadecanoic acid + CoA <=> AMP + Palmitoyl-CoA + Diphosphate (R01280, EC 6.2.1.3). Catalysed by long-chain-fatty-acid---CoA ligase: fadD (CFELI_01235), CFELI_10340, lcfB2 (CFELI_14040).
- Glutaryl-CoA => Crotonoyl-CoA. Glutaryl-CoA + FAD <=> FADH2 + Crotonoyl-CoA + CO2 (R02487, EC 1.3.8.6). Catalysed by glutaryl-CoA dehydrogenase: mmgC1 (CFELI_05820), mmgC2 (CFELI_05865).
- Primary alcohol <=> Aldehyde. Primary alcohol + NAD+ <=> Aldehyde + NADH + H+ (R00623, EC 1.1.1.1). Catalysed by alcohol dehydrogenase, propanol-preferring: adh (CFELI_12705).
- Oxidized rubredoxin => Reduced rubredoxin. 2 Reduced rubredoxin + NAD+ + H+ <=> 2 Oxidized rubredoxin + NADH (R02000, EC 1.18.1.3). Catalysed by 3-phenylpropionate/trans-cinnamate dioxygenase ferredoxin reductase component: bedA (CFELI_14025).

[Modules complete in this genome]
- beta-Oxidation, acyl-CoA synthesis (M00086)
